Bacterial secretion system - Leptospira santarosai
KEGG pathway lst03070
Organism: Leptospira santarosai (Prokaryotes > Bacteria > Spirochaetota > Leptospira)
Derived from the reference map by orthology, which does not show that the pathway is active here.
Class: Environmental Information Processing > Membrane transport

[Genes]
LSS_05543: channel protein TolC [K12340]
LSS_10338: channel protein TolC [K12340]
LSS_15766: channel protein TolC [K12340]
LSS_22935: transporter [K12340]
LSS_11008: general secretion pathway protein D [K02453]
LSS_11003: general secretion pathway protein C [K02452]
LSS_11018: type II secretion system protein F [K02455]
LSS_11023: general secretion pathway protein G [K02456]
LSS_11028: N-terminal cleavage protein [K02457]
LSS_11033: N-terminal cleavage protein [K02458]
LSS_11038: type II secretory pathway [K02459]
LSS_11043: type II secretion protein [K02460]
LSS_11048: actin [K02461]
LSS_11013: type II secretory protein GspE [K02454; EC 7.4.2.8]
LSS_13819: preprotein translocase subunit SecD [K03072]
LSS_13824: preprotein translocase subunit SecF [K03074]
LSS_17925: preprotein translocase subunit SecE [K03073]
LSS_16970: preprotein translocase subunit SecG [K03075]
LSS_00655: preprotein translocase subunit SecY [K03076]
LSS_13809: preprotein translocase subunit YajC [K03210]
LSS_04531: preprotein translocase subunit YidC [K03217]
LSS_12227: preprotein translocase subunit SecA [K03070; EC 7.4.2.8]
LSS_12052: preprotein translocase subunit TatA [K03116]
LSS_12047: translocase [K03118]
